Organism: Oxynema aestuarii AP17. Proteins placed by automatic annotation (unreviewed entries).

Sub-pathway: glutathione from L-cysteine and L-glutamate
Step 2 of 2: glutathione synthase (EC 6.3.2.3). Genes: gshB (HCG48_18735, A0A6H1U1V9)
  gamma-L-glutamyl-L-cysteine + glycine + ATP = glutathione + ADP + phosphate + H(+) [RHEA:13557]

Pathway: glutathione biosynthesis (sulfur metabolism) in Oxynema aestuarii AP17.
